Protoporphyrin-IX biosynthesis in Callaeas wilsoni

Class: Porphyrin-containing compound metabolism. Proteins placed by automatic annotation (unreviewed entries).

Sub-pathway: 5-aminolevulinate from glycine
Step 1 of 1: 5-aminolevulinate synthase (EC 2.3.1.37). Genes: Alas1 (CALWIL_R09891, A0A7L4KUD2)
  succinyl-CoA + glycine + H(+) = 5-aminolevulinate + CO2 + CoA [RHEA:12921]

Sub-pathway: coproporphyrinogen-III from 5-aminolevulinate
Step 1 of 4: porphobilinogen synthase (EC 4.2.1.24). Genes: Alad (CALWIL_R12262, A0A7L4LAR9)
  2 5-aminolevulinate = porphobilinogen + 2 H2O + H(+) [RHEA:24064]
Step 2 of 4: hydroxymethylbilane synthase (EC 2.5.1.61). Genes: Hmbs (CALWIL_R03594, A0A7L4L186)
  4 porphobilinogen + H2O = hydroxymethylbilane + 4 NH4(+) [RHEA:13185]
Step 3 of 4: uroporphyrinogen-III synthase (EC 4.2.1.75). Genes: Uros (CALWIL_R09206, A0A7L4L449)
  hydroxymethylbilane = uroporphyrinogen III + H2O [RHEA:18965]
Step 4 of 4: uroporphyrinogen decarboxylase (EC 4.1.1.37). Genes: Urod (CALWIL_R04216, A0A7L4KJU3)
  uroporphyrinogen III + 4 H(+) = coproporphyrinogen III + 4 CO2 [RHEA:19865]
  uroporphyrinogen I + 4 H(+) = coproporphyrinogen I + 4 CO2 [RHEA:31239]

Sub-pathway: protoporphyrinogen-IX from coproporphyrinogen-III (O2 route)
Step 1 of 1: coproporphyrinogen oxidase (EC 1.3.3.3). Genes: Cpox (CALWIL_R02915, A0A7L4KND4)
  coproporphyrinogen III + O2 + 2 H(+) = protoporphyrinogen IX + 2 CO2 + 2 H2O [RHEA:18257]
